L-valine biosynthesis in Methylobacterium pseudosasicola

Class: Amino-acid biosynthesis. Proteins placed by automatic annotation (unreviewed entries).

Sub-pathway: L-valine from pyruvate
Step 1 of 4: acetolactate synthase (EC 2.2.1.6). Genes: SAMN05192568_102265 (A0A1I4NX59), SAMN05192568_102266 (A0A1I4NXZ3)
  2 pyruvate + H(+) = (2S)-2-acetolactate + CO2 [RHEA:25249]
Step 2 of 4: ketol-acid reductoisomerase (NADP(+)) (EC 1.1.1.86); ketol-acid reductoisomerase [NAD(P)(+)] (EC 1.1.1.383). Genes: ilvC (SAMN05192568_102271, A0A1I4NXI1)
  (2R)-2,3-dihydroxy-3-methylbutanoate + NADP(+) = (2S)-2-acetolactate + NADPH + H(+) [RHEA:22068]
  (2R,3R)-2,3-dihydroxy-3-methylpentanoate + NADP(+) = (S)-2-ethyl-2-hydroxy-3-oxobutanoate + NADPH + H(+) [RHEA:13493]
Step 3 of 4: dihydroxy-acid dehydratase (EC 4.2.1.9). Genes: ilvD (SAMN05192568_100729, A0A1I4IXW3), ilvD (SAMN05192568_1007115, A0A1I4J3H1)
  (2R,3R)-2,3-dihydroxy-3-methylpentanoate = (S)-3-methyl-2-oxopentanoate + H2O [RHEA:27694]
  (2R)-2,3-dihydroxy-3-methylbutanoate = 3-methyl-2-oxobutanoate + H2O [RHEA:24809]
Step 4 of 4: branched-chain-amino-acid transaminase (EC 2.6.1.42). Genes: SAMN05192568_101878 (A0A1I4MVS2)
  L-valine + 2-oxoglutarate = 3-methyl-2-oxobutanoate + L-glutamate [RHEA:24813]
  L-isoleucine + 2-oxoglutarate = (S)-3-methyl-2-oxopentanoate + L-glutamate [RHEA:24801]
  L-leucine + 2-oxoglutarate = 4-methyl-2-oxopentanoate + L-glutamate [RHEA:18321]
